Organism: Homo sapiens

Components:
- CAPG (Macrophage-capping protein, UniProt P40121)
- SLAMF1 (Signaling lymphocytic activation molecule, UniProt Q13291)
- DHRS9 (Dehydrogenase/reductase SDR family member 9, UniProt Q9BPW9)
- CHIC2 (Cysteine-rich hydrophobic domain-containing protein 2, UniProt Q9UKJ5)

hu.MAP: huMAP3_01099.1
Evidence: machine learning method evidence used in automatic assertion (ECO:0008004)

Complex: Predicted complex CAPG-CHIC2-DHRS9-SLAMF1
Complex Portal accession: CPX-18415